A KEGG organism pathway
Organism: Streptomyces qinzhouensis (Prokaryotes > Bacteria > Actinomycetota > Streptomyces)
The steps and any description are KEGG's general ones. This genome's genes are matched to them by orthology.

Reaction sequence 1
1) Pantothenate => D-4'-Phosphopantothenate. ATP + Pantothenate <=> ADP + D-4'-Phosphopantothenate (R03018, EC 2.7.1.33). Catalysed by type I pantothenate kinase: FQU76_20910; type III pantothenate kinase: FQU76_19545.
2) D-4'-Phosphopantothenate => (R)-4'-Phosphopantothenoyl-L-cysteine. CTP + D-4'-Phosphopantothenate + L-Cysteine <=> CMP + Diphosphate + (R)-4'-Phosphopantothenoyl-L-cysteine (R04231, EC 6.3.2.5). Catalysed by phosphopantothenoylcysteine decarboxylase / phosphopantothenate---cysteine ligase: coaBC (FQU76_04145).
3) (R)-4'-Phosphopantothenoyl-L-cysteine => Pantetheine 4'-phosphate. (R)-4'-Phosphopantothenoyl-L-cysteine <=> Pantetheine 4'-phosphate + CO2 (R03269, EC 4.1.1.36). Catalysed by phosphopantothenoylcysteine decarboxylase / phosphopantothenate---cysteine ligase: coaBC.
4) Pantetheine 4'-phosphate <=> Dephospho-CoA. ATP + Pantetheine 4'-phosphate <=> Diphosphate + Dephospho-CoA (R03035, EC 2.7.7.3). Catalysed by pantetheine-phosphate adenylyltransferase: coaD (FQU76_24915).
5) Dephospho-CoA => CoA. ATP + Dephospho-CoA <=> ADP + CoA (R00130, EC 2.7.1.24). Catalysed by dephospho-CoA kinase: FQU76_06520.

Reaction sequence 2 (genes listed for only part of it)
1) L-Valine <=> 3-Methyl-2-oxobutanoic acid. L-Valine + 2-Oxoglutarate <=> 3-Methyl-2-oxobutanoic acid + L-Glutamate (R01214, EC 2.6.1.42). Catalysed by branched-chain amino acid aminotransferase: FQU76_04485, FQU76_24655.
2) 3-Methyl-2-oxobutanoic acid => 2-Dehydropantoate. 5,10-Methylenetetrahydrofolate + 3-Methyl-2-oxobutanoic acid + H2O <=> Tetrahydrofolate + 2-Dehydropantoate (R01226, EC 2.1.2.11). Catalysed by 3-methyl-2-oxobutanoate hydroxymethyltransferase: panB (FQU76_07965).
3) 2-Dehydropantoate <=> (R)-Pantoate. Reaction R02472. No gene is listed for this step.
4) New starting compound: L-Aspartate => beta-Alanine. L-Aspartate <=> beta-Alanine + CO2 (R00489, EC 4.1.1.11). Catalysed by aspartate 1-decarboxylase: FQU76_31170.
5) (R)-Pantoate + beta-Alanine => Pantothenate. ATP + (R)-Pantoate + beta-Alanine <=> AMP + Diphosphate + Pantothenate (R02473, EC 6.3.2.1). Catalysed by pantoate--beta-alanine ligase: FQU76_19530.

Further reactions
* 3-Aminopropanal => beta-Alanine. 3-Aminopropanal + NAD+ + H2O <=> beta-Alanine + NADH + H+ (R00904, EC 1.2.1.3). Catalysed by aldehyde dehydrogenase (NAD+): FQU76_02815, FQU76_08370, FQU76_19255, FQU76_21595, FQU76_30950.
* CoA + Apo-[acyl-carrier protein] => Acyl-carrier protein + Adenosine 3',5'-bisphosphate. CoA + Apo-[acyl-carrier protein] <=> Adenosine 3',5'-bisphosphate + Acyl-carrier protein (R01625, EC 2.7.8.7, 2.7.8.-). Catalysed by holo-[acyl-carrier protein] synthase: FQU76_20920; 4'-phosphopantetheinyl transferase: FQU76_00455, FQU76_02730, FQU76_11625, FQU76_18045, FQU76_32910, FQU76_33285.
* Acyl-carrier protein => Pantetheine 4'-phosphate + Apo-[acyl-carrier protein]. Acyl-carrier protein + H2O <=> Pantetheine 4'-phosphate + Apo-[acyl-carrier protein] (R01623, EC 3.1.4.14). Catalysed by [acyl-carrier-protein] phosphodiesterase: FQU76_26255.
* Pyruvate => (S)-2-Acetolactate. (S)-2-Acetolactate + CO2 <=> 2 Pyruvate (R00226, EC 2.2.1.6). Catalysed by acetolactate synthase I/II/III large subunit: FQU76_10235, FQU76_24575; acetolactate synthase I/III small subunit: ilvN (FQU76_24580).
* (S)-2-Acetolactate => (R)-2,3-Dihydroxy-3-methylbutanoate. (R)-2,3-Dihydroxy-3-methylbutanoate + NADP+ <=> (S)-2-Acetolactate + NADPH + H+ (R04439, EC 1.1.1.86). Catalysed by ketol-acid reductoisomerase: ilvC (FQU76_24585).
* (R)-2,3-Dihydroxy-3-methylbutanoate => 3-Methyl-2-oxobutanoic acid. (R)-2,3-Dihydroxy-3-methylbutanoate <=> 3-Methyl-2-oxobutanoic acid + H2O (R04441, EC 4.2.1.9). Catalysed by dihydroxy-acid dehydratase: ilvD (FQU76_19665).
* 5,6-Dihydrouracil => 3-Ureidopropionate. 5,6-Dihydrouracil + H2O <=> 3-Ureidopropionate (R02269, EC 3.5.2.2). Catalysed by dihydropyrimidinase: hydA (FQU76_28090).
* 3-Ureidopropionate => beta-Alanine. 3-Ureidopropionate + H2O <=> beta-Alanine + CO2 + Ammonia (R00905, EC 3.5.1.6). Catalysed by beta-ureidopropionase: FQU76_28080; beta-ureidopropionase / N-carbamoyl-L-amino-acid hydrolase: FQU76_11975.
* Pantetheine => Pantetheine 4'-phosphate. ATP + Pantetheine <=> ADP + Pantetheine 4'-phosphate (R02971, EC 2.7.1.33). Catalysed by type I pantothenate kinase: FQU76_20910; type III pantothenate kinase: FQU76_19545.
* N-((R)-Pantothenoyl)-L-cysteine => (R)-4'-Phosphopantothenoyl-L-cysteine. ATP + N-((R)-Pantothenoyl)-L-cysteine <=> ADP + (R)-4'-Phosphopantothenoyl-L-cysteine (R04391, EC 2.7.1.33). Catalysed by type I pantothenate kinase: FQU76_20910; type III pantothenate kinase: FQU76_19545.

This pathway is Pantothenate and CoA biosynthesis - Streptomyces qinzhouensis.
KEGG pathway sqz00770
Class: Metabolism > Metabolism of cofactors and vitamins

Modules complete in this genome
* Valine/isoleucine biosynthesis, pyruvate => valine / 2-oxobutanoate => isoleucine (M00019)
* Coenzyme A biosynthesis, pantothenate => CoA (M00120)
